# Phosphonate and phosphinate metabolism - Caballeronia insecticola
KEGG pathway buo00440
Organism: Caballeronia insecticola (Prokaryotes > Bacteria > Betaproteobacteria > Caballeronia)
The steps and any description are KEGG's general ones. This genome's genes are matched to them by orthology.
Class: Metabolism > Metabolism of other amino acids

[Reactions]
- Phosphoenolpyruvate <=> 3-Phosphonopyruvate (R00661, EC 5.4.2.9). Catalysed by phosphoenolpyruvate phosphomutase: BRPE64_ACDS07730.
- 3-Phosphonopyruvate => Phosphonoacetaldehyde. 3-Phosphonopyruvate <=> Phosphonoacetaldehyde + CO2 (R04053, EC 4.1.1.82). Catalysed by phosphonopyruvate decarboxylase: BRPE64_ACDS07740.
- Phosphonoacetate => Acetate. Phosphonoacetate + H2O <=> Acetate + Orthophosphate (R00318, EC 3.11.1.2). Catalysed by phosphonoacetate hydrolase: BRPE64_CCDS06620.
- Methylphosphonate => alpha-D-Ribose 1-methylphosphonate 5-triphosphate. ATP + Methylphosphonate <=> alpha-D-Ribose 1-methylphosphonate 5-triphosphate + Adenine (R10185, EC 2.7.8.37). Catalysed by alpha-D-ribose 1-methylphosphonate 5-triphosphate synthase subunit PhnL: phnL (BRPE64_BCDS02030); alpha-D-ribose 1-methylphosphonate 5-triphosphate synthase subunit PhnI: phnI (BRPE64_BCDS02000); alpha-D-ribose 1-methylphosphonate 5-triphosphate synthase subunit PhnH: phnH (BRPE64_BCDS01990); alpha-D-ribose 1-methylphosphonate 5-triphosphate synthase subunit PhnG: phnG (BRPE64_BCDS01980).
- alpha-D-Ribose 1-methylphosphonate 5-triphosphate => alpha-D-Ribose 1-methylphosphonate 5-phosphate. alpha-D-Ribose 1-methylphosphonate 5-triphosphate + H2O <=> alpha-D-Ribose 1-methylphosphonate 5-phosphate + Diphosphate (R10186, EC 3.6.1.63). Catalysed by alpha-D-ribose 1-methylphosphonate 5-triphosphate diphosphatase: phnM (BRPE64_BCDS02040).
- alpha-D-Ribose 1-methylphosphonate 5-phosphate => Methane + alpha-D-Ribose 1,2-cyclic phosphate 5-phosphate. alpha-D-Ribose 1-methylphosphonate 5-phosphate + S-Adenosyl-L-methionine + Reduced acceptor <=> alpha-D-Ribose 1,2-cyclic phosphate 5-phosphate + Methane + L-Methionine + 5'-Deoxyadenosine + Acceptor (R10204, EC 4.7.1.1). Catalysed by alpha-D-ribose 1-methylphosphonate 5-phosphate C-P lyase: phnJ (BRPE64_BCDS02010).
- 2-Aminoethylphosphonate => Phosphonoacetaldehyde. 2-Aminoethylphosphonate + Pyruvate <=> Phosphonoacetaldehyde + L-Alanine (R04152, EC 2.6.1.37). Catalysed by 2-aminoethylphosphonate-pyruvate transaminase: BRPE64_ACDS07750.
